Organism: Dickeya parazeae Ech586. Proteins placed by automatic annotation (unreviewed entries).

Sub-pathway: 2,5-dioxopentanoate from D-glucarate
Step 1 of 2: glucarate dehydratase (EC 4.2.1.40). Genes: Dd586_3334 (D2BVN3)
  D-glucarate = 5-dehydro-4-deoxy-D-glucarate + H2O [RHEA:14573]

Pathway: D-glucarate degradation (carbohydrate acid metabolism) in Dickeya parazeae Ech586.
